Glycolysis in Ancrocorticia populi

Class: Carbohydrate degradation. Proteins placed by automatic annotation (unreviewed entries).

Sub-pathway: D-glyceraldehyde 3-phosphate and glycerone phosphate from D-glucose
Step 2 of 4: glucose-6-phosphate isomerase (EC 5.3.1.9). Genes: pgi (DD236_04150, A0A2V1KDL3)
  alpha-D-glucose 6-phosphate = beta-D-fructose 6-phosphate [RHEA:11816]
Step 3 of 4: diphosphate--fructose-6-phosphate 1-phosphotransferase (EC 2.7.1.90). Genes: pfp (DD236_10915, A0A2V1K4Q9)
  beta-D-fructose 6-phosphate + diphosphate = beta-D-fructose 1,6-bisphosphate + phosphate + H(+) [RHEA:13613]
Step 3 of 4: 6-phosphofructokinase (EC 2.7.1.11). Genes: pfkA (DD236_09350, A0A2V1K7L7), DD236_04145 (A0A2V1K7Z1)
  beta-D-fructose 6-phosphate + ATP = beta-D-fructose 1,6-bisphosphate + ADP + H(+) [RHEA:16109]
Step 4 of 4: fructose-bisphosphate aldolase (EC 4.1.2.13). Genes: DD236_08395 (A0A2V1K4A8)
  beta-D-fructose 1,6-bisphosphate = D-glyceraldehyde 3-phosphate + dihydroxyacetone phosphate [RHEA:14729]

Sub-pathway: D-glyceraldehyde 3-phosphate from glycerone phosphate
Step 1 of 1: triose-phosphate isomerase (EC 5.3.1.1). Genes: tpiA (DD236_05505, A0A2V1K972)
  D-glyceraldehyde 3-phosphate = dihydroxyacetone phosphate [RHEA:18585]

Sub-pathway: pyruvate from D-glyceraldehyde 3-phosphate
Step 2 of 5: phosphoglycerate kinase (EC 2.7.2.3). Genes: pgk (DD236_05500, A0A2V1KBP0)
  (2R)-3-phosphoglycerate + ATP = (2R)-3-phospho-glyceroyl phosphate + ADP [RHEA:14801]
Step 3 of 5: phosphoglycerate mutase (2,3-diphosphoglycerate-dependent) (EC 5.4.2.11); phosphoglycerate mutase (2,3-diphosphoglycerate-independent) (EC 5.4.2.12). Genes: gpmA (DD236_01585, A0A2V1KDU8)
  (2R)-2-phosphoglycerate = (2R)-3-phosphoglycerate [RHEA:15901]
Step 4 of 5: phosphopyruvate hydratase (EC 4.2.1.11). Genes: eno (DD236_02450, A0A2V1K9W8)
  (2R)-2-phosphoglycerate = phosphoenolpyruvate + H2O [RHEA:10164]
Step 5 of 5: pyruvate kinase (EC 2.7.1.40). Genes: pyk (DD236_05385, A0A2V1KAP3)
  pyruvate + ATP = phosphoenolpyruvate + ADP + H(+) [RHEA:18157]

Not placed at a step:
Other members. Genes: DD236_10695 (A0A2V1K4M1)
